# Aminobenzoate degradation - Sphingopyxis macrogoltabida 203
KEGG pathway smaz00627
Organism: Sphingopyxis macrogoltabida 203 (Prokaryotes > Bacteria > Alphaproteobacteria > Sphingopyxis)
Genes are placed on KEGG's reference pathway by orthology. The organism may not use every step.
Class: Metabolism > Xenobiotics biodegradation and metabolism

Reactions:
3,4-Dihydroxybenzoate => 4-Carboxy-2-hydroxymuconate semialdehyde. 3,4-Dihydroxybenzoate + Oxygen <=> 4-Carboxy-2-hydroxymuconate semialdehyde (R01632, EC 1.13.11.8). Catalysed by protocatechuate 4,5-dioxygenase, alpha chain: LH19_17695; protocatechuate 4,5-dioxygenase, beta chain: LH19_17690.
Crotonoyl-CoA => (S)-3-Hydroxybutanoyl-CoA. (S)-3-Hydroxybutanoyl-CoA <=> Crotonoyl-CoA + H2O (R03026, EC 4.2.1.17). Catalysed by enoyl-CoA hydratase: LH19_23225.
Thiobenzamide => Thiobenzamide S-oxide. Thiobenzamide + Oxygen + NADPH + H+ <=> Thiobenzamide S-oxide + NADP+ + H2O (R07836, EC 1.14.13.-). Catalysed by monooxygenase: LH19_20600.
Thiobenzamide S-oxide => Thiobenzamide S,S-dioxide. Thiobenzamide S-oxide + NADPH + H+ + Oxygen <=> Thiobenzamide S,S-dioxide + NADP+ + H2O (R07837, EC 1.14.13.-). Catalysed by monooxygenase: LH19_20600.
Benzonitrile => Benzoate. Benzonitrile + 2 H2O <=> Benzoate + Ammonia (R05591, EC 3.5.5.1). Catalysed by nitrilase: LH19_12410.
Benzamide => Benzoate. Benzamide + H2O <=> Benzoate + Ammonia (R05590, EC 3.5.1.4). Catalysed by amidase: LH19_02710, LH19_12225.
3-O-Methylgallate => 2-Pyrone-4,6-dicarboxylate. 3-O-Methylgallate + Oxygen <=> 2-Pyrone-4,6-dicarboxylate + Methanol (R04280, EC 1.13.11.8). Catalysed by protocatechuate 4,5-dioxygenase, alpha chain: LH19_17695; protocatechuate 4,5-dioxygenase, beta chain: LH19_17690.
2-Pyrone-4,6-dicarboxylate => (1E)-4-Oxobut-1-ene-1,2,4-tricarboxylate. 2-Pyrone-4,6-dicarboxylate + H2O <=> (1E)-4-Oxobut-1-ene-1,2,4-tricarboxylate (R04277, EC 3.1.1.57). Catalysed by 2-pyrone-4,6-dicarboxylate lactonase: LH19_17725.
Gallate => (1E)-4-Oxobut-1-ene-1,2,4-tricarboxylate. Gallate + Oxygen <=> (1E)-4-Oxobut-1-ene-1,2,4-tricarboxylate (R09565, EC 1.13.11.8). Catalysed by protocatechuate 4,5-dioxygenase, alpha chain: LH19_17695; protocatechuate 4,5-dioxygenase, beta chain: LH19_17690.
3-O-Methylgallate => 4-Carboxy-2-hydroxy-6-methoxy-6-oxohexa-2,4-dienoate. 3-O-Methylgallate + Oxygen <=> 4-Carboxy-2-hydroxy-6-methoxy-6-oxohexa-2,4-dienoate (R09272, EC 1.13.11.8). Catalysed by protocatechuate 4,5-dioxygenase, alpha chain: LH19_17695; protocatechuate 4,5-dioxygenase, beta chain: LH19_17690.
2-Hydroxy-2-hydropyrone-4,6-dicarboxylate + NAD+ <=> 2-Pyrone-4,6-dicarboxylate + NADH + H+ (R04278, EC 1.1.1.312). Catalysed by 2-hydroxy-4-carboxymuconate semialdehyde hemiacetal dehydrogenase: LH19_17685.
2-Hydroxy-2-hydropyrone-4,6-dicarboxylate + NADP+ <=> 2-Pyrone-4,6-dicarboxylate + NADPH + H+ (R04279, EC 1.1.1.312). Catalysed by 2-hydroxy-4-carboxymuconate semialdehyde hemiacetal dehydrogenase: LH19_17685.
